Organism: Hymenobacter gummosus. Proteins placed by automatic annotation (unreviewed entries).

Sub-pathway: L-homoserine from L-aspartate
Step 1 of 3: aspartate kinase (EC 2.7.2.4). Genes: EJV47_05385 (A0A3S0H7Q9), EJV47_15140 (A0A3S0JDE6)
  L-aspartate + ATP = 4-phospho-L-aspartate + ADP [RHEA:23776]
Step 1 of 3: aspartate kinase (EC 2.7.2.4); homoserine dehydrogenase (EC 1.1.1.3). Genes: EJV47_18965 (A0A431TZA2)
  L-aspartate + ATP = 4-phospho-L-aspartate + ADP [RHEA:23776]
  L-homoserine + NAD(+) = L-aspartate 4-semialdehyde + NADH + H(+) [RHEA:15757]
  L-homoserine + NADP(+) = L-aspartate 4-semialdehyde + NADPH + H(+) [RHEA:15761]
Step 2 of 3: aspartate-semialdehyde dehydrogenase (EC 1.2.1.11). Genes: asd (EJV47_01095, A0A3S0H9Y0)
  L-aspartate 4-semialdehyde + phosphate + NADP(+) = 4-phospho-L-aspartate + NADPH + H(+) [RHEA:24284]
Step 3 of 3: homoserine dehydrogenase (EC 1.1.1.3). Genes: EJV47_13360 (A0A3S0H8P1)
  L-homoserine + NADP(+) = L-aspartate 4-semialdehyde + NADPH + H(+) [RHEA:15761]

Sub-pathway: L-methionine from L-homocysteine (MetH route)
Step 1 of 1: methionine synthase (EC 2.1.1.13). Genes: EJV47_20285 (A0A431TZE0)
  (6S)-5-methyl-5,6,7,8-tetrahydrofolate + L-homocysteine = (6S)-5,6,7,8-tetrahydrofolate + L-methionine [RHEA:11172]

Sub-pathway: O-acetyl-L-homoserine from L-homoserine
Step 1 of 1: homoserine O-acetyltransferase (EC 2.3.1.31). Genes: metX (EJV47_12010, A0A431U2H5)
  L-homoserine + acetyl-CoA = O-acetyl-L-homoserine + CoA [RHEA:13701]

Pathway: L-methionine biosynthesis via de novo pathway (amino-acid biosynthesis) in Hymenobacter gummosus.
